MapMan bin: RNA biosynthesis > RNA polymerase I-dependent transcription > TFIf basal transcription factor heterodimer > large subunit
Species: Chara braunii
Database: MapMan bin assignment (PLAZA 5.0)
Identifier: 15.2.5.2
Parent bin: RNA biosynthesis > RNA polymerase I-dependent transcription > TFIf basal transcription factor heterodimer

Genes assigned to this bin (1):
- CBR_g45967
